Photosynthesis > photophosphorylation > photosystem II > photosynthetic acclimation > regulatory phosphorylation > phosphatase (PBCP)
Trifolium pratense, MapMan bin assignment (PLAZA 5.0)

Identifier: 1.1.1.5.1.4
Parent bin: Photosynthesis > photophosphorylation > photosystem II > photosynthetic acclimation > regulatory phosphorylation

Genes assigned to this bin (1):
- TPR.G35618
